Other glycan degradation - Actinobacillus suis ATCC 33415
KEGG pathway ass00511
Organism: Actinobacillus suis ATCC 33415 (Prokaryotes > Bacteria > other Gammaproteobacteria > Actinobacillus)
Derived from the reference map by orthology, which does not show that the pathway is active here.
Class: Metabolism > Glycan biosynthesis and metabolism

Genes
ASU1_01585: beta-galactosidase [K01190; EC 3.2.1.23]
ASU1_05870: hypothetical protein [K12373; EC 3.2.1.52]
